Glyoxylate cycle in Amphritea japonica ATCC BAA-1530

Class: Carbohydrate metabolism. Proteins placed by automatic annotation (unreviewed entries).

Sub-pathway: (S)-malate from isocitrate
Step 2 of 2: malate synthase (EC 2.3.3.9). Genes: aceB (AMJAP_0276, A0A7R6PI41)
  glyoxylate + acetyl-CoA + H2O = (S)-malate + CoA + H(+) [RHEA:18181]
